Pathway: Lipoic acid metabolism - Pseudomonas plecoglossicida
KEGG pathway ppj00785
Organism: Pseudomonas plecoglossicida (Prokaryotes > Bacteria > other Gammaproteobacteria > Pseudomonas)
The steps and any description are KEGG's general ones. This genome's genes are matched to them by orthology.
Class: Metabolism > Metabolism of cofactors and vitamins

## Pyruvate oxidation, pyruvate => acetyl-CoA (module M00307, complete in this genome)
1. Pyruvate + Thiamin diphosphate => 2-(alpha-Hydroxyethyl)thiamine diphosphate. Pyruvate + Thiamin diphosphate <=> 2-(alpha-Hydroxyethyl)thiamine diphosphate + CO2 (R00014, EC 1.2.4.1). Catalysed by pyruvate dehydrogenase E1 component: RK21_04680.
2. 2-(alpha-Hydroxyethyl)thiamine diphosphate + Enzyme N6-(lipoyl)lysine <=> [Dihydrolipoyllysine-residue acetyltransferase] S-acetyldihydrolipoyllysine + Thiamin diphosphate (R03270, EC 1.2.4.1). Catalysed by pyruvate dehydrogenase E1 component: RK21_04680.
3. [Dihydrolipoyllysine-residue acetyltransferase] S-acetyldihydrolipoyllysine => Acetyl-CoA + Enzyme N6-(dihydrolipoyl)lysine. Acetyl-CoA + Enzyme N6-(dihydrolipoyl)lysine <=> CoA + [Dihydrolipoyllysine-residue acetyltransferase] S-acetyldihydrolipoyllysine (R02569, EC 2.3.1.12). Catalysed by pyruvate dehydrogenase E2 component (dihydrolipoyllysine-residue acetyltransferase): RK21_04452, RK21_04682.
  Alternative to steps 1-3: Pyruvate => Acetyl-CoA. Pyruvate + CoA + NAD+ <=> Acetyl-CoA + CO2 + NADH + H+ (R00209, EC 1.2.1.104). Catalysed by pyruvate dehydrogenase E1 component: RK21_04680; dihydrolipoyl dehydrogenase: RK21_00692, RK21_00913, RK21_05006; pyruvate dehydrogenase E2 component (dihydrolipoyllysine-residue acetyltransferase): RK21_04452, RK21_04682.
4. Enzyme N6-(dihydrolipoyl)lysine <=> Enzyme N6-(lipoyl)lysine. Enzyme N6-(dihydrolipoyl)lysine + NAD+ <=> Enzyme N6-(lipoyl)lysine + NADH + H+ (R07618, EC 1.8.1.4). Catalysed by dihydrolipoyl dehydrogenase: RK21_00692, RK21_00913, RK21_05006.

## Lipoic acid biosynthesis, plants and bacteria, octanoyl-ACP => dihydrolipoyl-E2/H (module M00881, complete in this genome)
1. Octanoyl-[acp] => [Lipoyl-carrier protein E2]-N6-octanoyl-L-lysine. Octanoyl-[acp] + Lipoyl-carrier protein E2 <=> [Lipoyl-carrier protein E2]-N6-octanoyl-L-lysine + Acyl-carrier protein (R12427, EC 2.3.1.181). Catalysed by lipoyl(octanoyl) transferase: RK21_05736.
2. [Lipoyl-carrier protein E2]-N6-octanoyl-L-lysine => Enzyme N6-(dihydrolipoyl)lysine. [Lipoyl-carrier protein E2]-N6-octanoyl-L-lysine + [Fe-S] cluster scaffold protein carrying a [4Fe-4S]2+ cluster + 2 S-Adenosyl-L-methionine + 2 Reduced [2Fe-2S] ferredoxin + 8 H+ <=> Enzyme N6-(dihydrolipoyl)lysine + [Fe-S] cluster scaffold protein + 2 Hydrogen sulfide + 4 Fe2+ + 2 L-Methionine + 2 5'-Deoxyadenosine + 2 Oxidized [2Fe-2S] ferredoxin (R12423, EC 2.8.1.8). Catalysed by lipoyl synthase: RK21_05737, RK21_02420.
3. From the substrate of step 1: Octanoyl-[acp] => [Glycine cleavage system H]-N6-octanoyl-L-lysine. Octanoyl-[acp] + Glycine cleavage system H <=> [Glycine cleavage system H]-N6-octanoyl-L-lysine + Acyl-carrier protein (R12428, EC 2.3.1.181). Catalysed by lipoyl(octanoyl) transferase: RK21_05736.
4. [Glycine cleavage system H]-N6-octanoyl-L-lysine => Dihydrolipoylprotein. [Glycine cleavage system H]-N6-octanoyl-L-lysine + [Fe-S] cluster scaffold protein carrying a [4Fe-4S]2+ cluster + 2 S-Adenosyl-L-methionine + 2 Reduced [2Fe-2S] ferredoxin + 8 H+ <=> Dihydrolipoylprotein + [Fe-S] cluster scaffold protein + 2 Hydrogen sulfide + 4 Fe2+ + 2 L-Methionine + 2 5'-Deoxyadenosine + 2 Oxidized [2Fe-2S] ferredoxin (R12424, EC 2.8.1.8). Catalysed by lipoyl synthase: RK21_05737, RK21_02420.

## Glycine cleavage system (module M00621, complete in this genome)
1. Glycine + Lipoylprotein <=> [Protein]-S8-aminomethyldihydrolipoyllysine + CO2 (R03425, EC 1.4.4.2). Catalysed by glycine cleavage system P protein (glycine dehydrogenase): RK21_04822, RK21_02423, RK21_03982.
2. [Protein]-S8-aminomethyldihydrolipoyllysine + Tetrahydrofolate <=> Dihydrolipoylprotein + 5,10-Methylenetetrahydrofolate + Ammonia (R04125, EC 2.1.2.10). Catalysed by glycine cleavage system T protein (aminomethyltransferase): RK21_04825, RK21_02421, RK21_03985.
3. Dihydrolipoylprotein <=> Lipoylprotein. Dihydrolipoylprotein + NAD+ <=> Lipoylprotein + NADH + H+ (R03815, EC 1.8.1.4). Catalysed by dihydrolipoyl dehydrogenase: RK21_00692, RK21_00913, RK21_05006.
4. From the substrate of step 2: Glycine + Tetrahydrofolate => Ammonia + 5,10-Methylenetetrahydrofolate. Glycine + Tetrahydrofolate + NAD+ <=> 5,10-Methylenetetrahydrofolate + Ammonia + CO2 + NADH + H+ (R01221, EC 1.4.1.27). Catalysed by glycine cleavage system P protein (glycine dehydrogenase): RK21_04822, RK21_02423, RK21_03982; dihydrolipoyl dehydrogenase: RK21_00692, RK21_00913, RK21_05006; glycine cleavage system T protein (aminomethyltransferase): RK21_04825, RK21_02421, RK21_03985; glycine cleavage system H protein: RK21_04823, RK21_02424, RK21_03981.

## Further reactions
  Links Enzyme N6-(dihydrolipoyl)lysine + 2-Methylpropanoyl-CoA and [Dihydrolipoyllysine-residue (2-methylpropanoyl)transferase] S-(2-methylpropanoyl)dihydrolipoyllysine. 2-Methylpropanoyl-CoA + Enzyme N6-(dihydrolipoyl)lysine <=> CoA + [Dihydrolipoyllysine-residue (2-methylpropanoyl)transferase] S-(2-methylpropanoyl)dihydrolipoyllysine (R02662, EC 2.3.1.168). Catalysed by 2-oxoisovalerate dehydrogenase E2 component (dihydrolipoyl transacylase): RK21_00693.
  Links Enzyme N6-(dihydrolipoyl)lysine + (S)-2-Methylbutanoyl-CoA and [Dihydrolipoyllysine-residue (2-methylpropanoyl)transferase] S-(2-methylbutanoyl)dihydrolipoyllysine. (S)-2-Methylbutanoyl-CoA + Enzyme N6-(dihydrolipoyl)lysine <=> CoA + [Dihydrolipoyllysine-residue (2-methylpropanoyl)transferase] S-(2-methylbutanoyl)dihydrolipoyllysine (R03174, EC 2.3.1.168). Catalysed by 2-oxoisovalerate dehydrogenase E2 component (dihydrolipoyl transacylase): RK21_00693.
  Links Enzyme N6-(dihydrolipoyl)lysine + 3-Methylbutanoyl-CoA and [Dihydrolipoyllysine-residue (2-methylpropanoyl)transferase] S-(3-methylbutanoyl)dihydrolipoyllysine. 3-Methylbutanoyl-CoA + Enzyme N6-(dihydrolipoyl)lysine <=> CoA + [Dihydrolipoyllysine-residue (2-methylpropanoyl)transferase] S-(3-methylbutanoyl)dihydrolipoyllysine (R04097, EC 2.3.1.168). Catalysed by 2-oxoisovalerate dehydrogenase E2 component (dihydrolipoyl transacylase): RK21_00693.
  2-Oxoglutarate + Thiamin diphosphate => 3-Carboxy-1-hydroxypropyl-ThPP. 2-Oxoglutarate + Thiamin diphosphate <=> 3-Carboxy-1-hydroxypropyl-ThPP + CO2 (R00621, EC 1.2.4.2). Catalysed by 2-oxoglutarate dehydrogenase E1 component: RK21_00911.
  3-Carboxy-1-hydroxypropyl-ThPP + Enzyme N6-(lipoyl)lysine <=> [Dihydrolipoyllysine-residue succinyltransferase] S-succinyldihydrolipoyllysine + Thiamin diphosphate (R03316, EC 1.2.4.2). Catalysed by 2-oxoglutarate dehydrogenase E1 component: RK21_00911.
  Links Thiamin diphosphate + 3-Methyl-2-oxobutanoic acid and 2-Methyl-1-hydroxypropyl-ThPP. 3-Methyl-2-oxobutanoic acid + Thiamin diphosphate <=> 2-Methyl-1-hydroxypropyl-ThPP + CO2 (R07599, EC 1.2.4.4). Catalysed by 2-oxoisovalerate dehydrogenase E1 component subunit alpha: RK21_00695; 2-oxoisovalerate dehydrogenase E1 component subunit beta: RK21_00694.
  Links 2-Methyl-1-hydroxypropyl-ThPP + Enzyme N6-(lipoyl)lysine and Thiamin diphosphate + [Dihydrolipoyllysine-residue (2-methylpropanoyl)transferase] S-(2-methylpropanoyl)dihydrolipoyllysine. 2-Methyl-1-hydroxypropyl-ThPP + Enzyme N6-(lipoyl)lysine <=> [Dihydrolipoyllysine-residue (2-methylpropanoyl)transferase] S-(2-methylpropanoyl)dihydrolipoyllysine + Thiamin diphosphate (R07600, EC 1.2.4.4). Catalysed by 2-oxoisovalerate dehydrogenase E1 component subunit alpha: RK21_00695; 2-oxoisovalerate dehydrogenase E1 component subunit beta: RK21_00694.
  Links Thiamin diphosphate + 4-Methyl-2-oxopentanoate and 3-Methyl-1-hydroxybutyl-ThPP. 4-Methyl-2-oxopentanoate + Thiamin diphosphate <=> 3-Methyl-1-hydroxybutyl-ThPP + CO2 (R07601, EC 1.2.4.4). Catalysed by 2-oxoisovalerate dehydrogenase E1 component subunit alpha: RK21_00695; 2-oxoisovalerate dehydrogenase E1 component subunit beta: RK21_00694.
  Links 3-Methyl-1-hydroxybutyl-ThPP + Enzyme N6-(lipoyl)lysine and Thiamin diphosphate + [Dihydrolipoyllysine-residue (2-methylpropanoyl)transferase] S-(3-methylbutanoyl)dihydrolipoyllysine. 3-Methyl-1-hydroxybutyl-ThPP + Enzyme N6-(lipoyl)lysine <=> [Dihydrolipoyllysine-residue (2-methylpropanoyl)transferase] S-(3-methylbutanoyl)dihydrolipoyllysine + Thiamin diphosphate (R07602, EC 1.2.4.4). Catalysed by 2-oxoisovalerate dehydrogenase E1 component subunit alpha: RK21_00695; 2-oxoisovalerate dehydrogenase E1 component subunit beta: RK21_00694.
  Links Thiamin diphosphate + (S)-3-Methyl-2-oxopentanoic acid and 2-Methyl-1-hydroxybutyl-ThPP. (S)-3-Methyl-2-oxopentanoic acid + Thiamin diphosphate <=> 2-Methyl-1-hydroxybutyl-ThPP + CO2 (R07603, EC 1.2.4.4). Catalysed by 2-oxoisovalerate dehydrogenase E1 component subunit alpha: RK21_00695; 2-oxoisovalerate dehydrogenase E1 component subunit beta: RK21_00694.
  Links 2-Methyl-1-hydroxybutyl-ThPP + Enzyme N6-(lipoyl)lysine and Thiamin diphosphate + [Dihydrolipoyllysine-residue (2-methylpropanoyl)transferase] S-(2-methylbutanoyl)dihydrolipoyllysine. 2-Methyl-1-hydroxybutyl-ThPP + Enzyme N6-(lipoyl)lysine <=> [Dihydrolipoyllysine-residue (2-methylpropanoyl)transferase] S-(2-methylbutanoyl)dihydrolipoyllysine + Thiamin diphosphate (R07604, EC 1.2.4.4). Catalysed by 2-oxoisovalerate dehydrogenase E1 component subunit alpha: RK21_00695; 2-oxoisovalerate dehydrogenase E1 component subunit beta: RK21_00694.
  [Dihydrolipoyllysine-residue succinyltransferase] S-glutaryldihydrolipoyllysine => Enzyme N6-(dihydrolipoyl)lysine + Glutaryl-CoA. Glutaryl-CoA + Enzyme N6-(dihydrolipoyl)lysine <=> CoA + [Dihydrolipoyllysine-residue succinyltransferase] S-glutaryldihydrolipoyllysine (R02571, EC 2.3.1.61). Catalysed by 2-oxoglutarate dehydrogenase E2 component (dihydrolipoamide succinyltransferase): RK21_00912.
  [Dihydrolipoyllysine-residue succinyltransferase] S-succinyldihydrolipoyllysine => Succinyl-CoA + Enzyme N6-(dihydrolipoyl)lysine. Succinyl-CoA + Enzyme N6-(dihydrolipoyl)lysine <=> CoA + [Dihydrolipoyllysine-residue succinyltransferase] S-succinyldihydrolipoyllysine (R02570, EC 2.3.1.61). Catalysed by 2-oxoglutarate dehydrogenase E2 component (dihydrolipoamide succinyltransferase): RK21_00912.

## Modules complete in this genome
  Glycine cleavage system (M00621)
  Pyruvate oxidation, pyruvate => acetyl-CoA (M00307)
  Lipoic acid biosynthesis, plants and bacteria, octanoyl-ACP => dihydrolipoyl-E2/H (M00881)
